A KEGG organism pathway
Organism: Borrelia lusitaniae (Prokaryotes > Bacteria > Spirochaetota > Borreliella)
Derived from the reference map by orthology, which does not show that the pathway is active here.

Reactions
  D-Glucose 1-phosphate <=> UDP-glucose. UTP + D-Glucose 1-phosphate <=> Diphosphate + UDP-glucose (R00289, EC 2.7.7.9). Catalysed by UTP--glucose-1-phosphate uridylyltransferase: QIA24_01725, QIA24_00720.

Other genes on the map
  QIA24_02905: NAD-dependent epimerase [K08679; EC 5.1.3.6]
  manA (QIA24_02705): mannose-6-phosphate isomerase, class I [K01809; EC 5.3.1.8]
  QIA24_04920: phospho-sugar mutase [K01840; EC 5.4.2.8]

Name of this pathway: O-Antigen nucleotide sugar biosynthesis - Borrelia lusitaniae
KEGG pathway blus00541
Class: Metabolism > Glycan biosynthesis and metabolism
